# Ubiquitin mediated proteolysis - Larus michahellis (yellow-legged gull)
KEGG pathway lmic04120
Organism: Larus michahellis (yellow-legged gull) (Eukaryotes > Animals > Birds > other Neoaves)
Projected from a reference pathway through KEGG orthologs, so not all of it need apply to this organism.
Only part of this genome's gene assignments is listed here.
Class: Genetic Information Processing > Folding, sorting and degradation

Genes:
* CDC34 (141734293): ubiquitin-conjugating enzyme E2 R [K02207; EC 2.3.2.23]
* UBE2R2 (141736228): ubiquitin-conjugating enzyme E2 R [K02207; EC 2.3.2.23]
* UBA52 (141734122): ubiquitin-large subunit ribosomal protein L40e [K02927]
* RPS27A (141740251): ubiquitin-small subunit ribosomal protein S27Ae [K02977]
* SKP1 (141749678): (RefSeq) S-phase kinase-associated protein 1 [K03094]
* TRAF6 (141742325): (RefSeq) TNF receptor-associated factor 6 [K03175; EC 2.3.2.27]
* UBA1 (141737280): ubiquitin-activating enzyme E1 [K03178; EC 6.2.1.45]
* UBA7 (141749316): ubiquitin-activating enzyme E1 [K03178; EC 6.2.1.45]
* CUL1 (141739086): cullin 1 [K03347]
* ANAPC1 (141740272): anaphase-promoting complex subunit 1 [K03348]
* ANAPC2 (141751568): anaphase-promoting complex subunit 2 [K03349]
* CDC27 (141732517): anaphase-promoting complex subunit 3 [K03350]
* ANAPC5 (141750742): anaphase-promoting complex subunit 5 [K03352]
* CDC16 (141732194): anaphase-promoting complex subunit 6 [K03353]
* ANAPC7 (141750892): anaphase-promoting complex subunit 7 [K03354]
* CDC23 (141749857): anaphase-promoting complex subunit 8 [K03355]
* ANAPC10 (141743861): anaphase-promoting complex subunit 10 [K03357]
* CDC26 (141751681): anaphase-promoting complex subunit 12 [K03359]
* BTRC (141744365): F-box and WD-40 domain protein 1/11 [K03362]
* FBXW11 (141749655): F-box and WD-40 domain protein 1/11 [K03362]
* CDC20 (141747007): cell division cycle 20, cofactor of APC complex [K03363]
* FZR1 (141734207): cell division cycle 20-like protein 1, cofactor of APC complex [K03364]
* RBX1 (141739984): E3 ubiquitin-protein ligase RBX1 [K03868; EC 2.3.2.32]
* CUL3 (141744339): cullin 3 [K03869]
* CUL2 (141738648): cullin 2 [K03870]
* VHL (141749424): von Hippel-Lindau disease tumor supressor [K03871]
* ELOC (141739623): elongin-C [K03872]
* SKP2 (141735863): F-box and leucine-rich repeat protein 1 (S-phase kinase-associated protein 2) [K03875]
* SIAH1 (141741905): E3 ubiquitin-protein ligase SIAH1 [K04506; EC 2.3.2.27]
* UBE2L6 (141743030): ubiquitin-conjugating enzyme E2 L3 [K04552; EC 2.3.2.23]
* UBE2L3 (141750702): ubiquitin-conjugating enzyme E2 L3 [K04552; EC 2.3.2.23]
* UBE2J2 (141732051): ubiquitin-conjugating enzyme E2 J2 [K04554; EC 2.3.2.23]
* UBE2G2 (141744818): ubiquitin-conjugating enzyme E2 G2 [K04555; EC 2.3.2.23]
* PRKN (141740856): (RefSeq) E3 ubiquitin-protein ligase parkin [K04556; EC 2.3.2.31]
* UBE2K (141743519): ubiquitin-conjugating enzyme (huntingtin interacting protein 2) [K04649; EC 2.3.2.23]
* SMURF1 (141747301): (RefSeq) E3 ubiquitin-protein ligase SMURF1 isoform X1 [K04678; EC 2.3.2.26]
* SMURF2 (141751092): (RefSeq) E3 ubiquitin-protein ligase SMURF2 isoform X1 [K04678; EC 2.3.2.26]
* SOCS1 (141747002): suppressor of cytokine signaling 1 [K04694]
* SOCS3 (141751079): suppressor of cytokine signaling 3 [K04696]
* PIAS1 (141748243): E3 SUMO-protein ligase PIAS1 [K04706; EC 2.3.2.-]
* CBL (141732349): (RefSeq) E3 ubiquitin-protein ligase CBL [K04707; EC 2.3.2.27]
* XIAP (141748476): E3 ubiquitin-protein ligase XIAP [K04725; EC 2.3.2.27]
* WWP2 (141741689): NEDD4-like E3 ubiquitin-protein ligase WWP2 [K05630; EC 2.3.2.26]
* ITCH (141750368): (RefSeq) E3 ubiquitin-protein ligase Itchy homolog isoform X1 [K05632; EC 2.3.2.26]
* WWP1 (141739663): (RefSeq) NEDD4-like E3 ubiquitin-protein ligase WWP1 isoform X1 [K05633; EC 2.3.2.26]
* MDM2 (141737833): (RefSeq) E3 ubiquitin-protein ligase Mdm2 isoform X1 [K06643; EC 2.3.2.27]
* UBE2C (141750338): ubiquitin-conjugating enzyme E2 C [K06688; EC 2.3.2.23]
* UBE2D1 (141745098): ubiquitin-conjugating enzyme E2 D [K06689; EC 2.3.2.23]
* UBE2D2 (141750035): ubiquitin-conjugating enzyme E2 D [K06689; EC 2.3.2.23]
* RHOBTB2 (141733285): Rho-related BTB domain-containing protein 1/2 [K07868]
* 141743280: Rho-related BTB domain-containing protein 1/2 [K07868]
* RHOBTB1 (141745169): Rho-related BTB domain-containing protein 1/2 [K07868]
* MID1 (141750836): midline 1 [K08285; EC 2.3.2.27]
* UBB (141746868): ubiquitin B/C [K08770]
* UBC (141750941): ubiquitin B/C [K08770]
* STUB1 (141747130): (RefSeq) E3 ubiquitin-protein ligase CHIP [K09561; EC 2.3.2.27]
* PML (141748604): E3 SUMO-protein ligase PML [K10054; EC 2.3.2.-]
* 141732222: F-box protein 2 [K10099]
* COP1 (141747073): E3 ubiquitin-protein ligase RFWD2 [K10143; EC 2.3.2.27]
* RCHY1 (141743737): RING finger and CHY zinc finger domain-containing protein 1 [K10144; EC 2.3.2.27]
* RRP8 (141736984): (RefSeq) ribosomal RNA-processing protein 8 isoform X1 [K10260]
* FBXW7 (141744213): (RefSeq) F-box/WD repeat-containing protein 7 isoform X1 [K10260]
* FBXW8 (141750602): F-box and WD-40 domain protein 8 [K10264]
* KLHL13 (141748321): kelch-like protein 9/13 [K10447]
* 141751826: kelch-like protein 9/13 [K10447]
* ERCC8 (141735806): DNA excision repair protein ERCC-8 [K10570]
* DET1 (141748828): de-etiolated-1 [K10571]
* UBE2A (141749034): ubiquitin-conjugating enzyme E2 A [K10573; EC 2.3.2.23]
* UBE2B (141749680): ubiquitin-conjugating enzyme E2 B [K10574; EC 2.3.2.23]
* UBE2G1 (141746160): ubiquitin-conjugating enzyme E2 G1 [K10575; EC 2.3.2.23]
* UBE2H (141738053): ubiquitin-conjugating enzyme E2 H [K10576; EC 2.3.2.23]
* UBE2I (141747983): ubiquitin-conjugating enzyme E2 I [K10577]
* UBE2J1 (141741157): ubiquitin-conjugating enzyme E2 J1 [K10578; EC 2.3.2.23]
* UBE2M (141735046): ubiquitin-conjugating enzyme E2 M [K10579; EC 2.3.2.34]
* UBE2N (141738877): ubiquitin-conjugating enzyme E2 N [K10580; EC 2.3.2.23]
* UBE2O (141751043): ubiquitin-conjugating enzyme E2 O [K10581; EC 2.3.2.24]
* UBE2Q1 (141734462): ubiquitin-conjugating enzyme E2 Q [K10582; EC 2.3.2.23]
* UBE2QL1 (141739297): ubiquitin-conjugating enzyme E2 Q [K10582; EC 2.3.2.23]
* UBE2Q2 (141748795): ubiquitin-conjugating enzyme E2 Q [K10582; EC 2.3.2.23]
* UBE2Z (141732752): ubiquitin-conjugating enzyme E2 Z [K10585; EC 2.3.2.23]
* BIRC6 (141740717): baculoviral IAP repeat-containing protein 6 (apollon) [K10586; EC 2.3.2.23]
* UBE3A (141751474): ubiquitin-protein ligase E3 A [K10587; EC 2.3.2.26]
* UBE3B (141750960): ubiquitin-protein ligase E3 B [K10588; EC 2.3.2.26]
* UBE3C (141738627): ubiquitin-protein ligase E3 C [K10589; EC 2.3.2.26]
* TRIP12 (141744595): E3 ubiquitin-protein ligase TRIP12 [K10590; EC 2.3.2.26]
* NEDD4 (141748790): (RefSeq) E3 ubiquitin-protein ligase NEDD4 isoform X1 [K10591; EC 2.3.2.26]
* UBR5 (141739739): E3 ubiquitin-protein ligase EDD1 [K10593; EC 2.3.2.26]
* HERC2 (141751407): E3 ubiquitin-protein ligase HERC2 [K10595; EC 2.3.2.26]
* UBE4B (141751898): ubiquitin conjugation factor E4 B [K10597; EC 2.3.2.27]
* PPIL2 (141750557): peptidyl-prolyl cis-trans isomerase-like 2 [K10598; EC 5.2.1.8]
* PRPF19 (141742921): pre-mRNA-processing factor 19 [K10599; EC 2.3.2.27]
* UBOX5 (141743324): U-box domain-containing protein 5 [K10600; EC 2.3.2.27]
* SYVN1 (141735380): E3 ubiquitin-protein ligase synoviolin [K10601; EC 2.3.2.27]
* NHLRC1 (141739142): E3 ubiquitin-protein ligase NHLRC1 [K10602; EC 2.3.2.27]
* AIRE (141744984): autoimmune regulator [K10603]
* MGRN1 (141747032): E3 ubiquitin-protein ligase MGRN1 [K10604; EC 2.3.2.27]
* BRCA1 (141732732): breast cancer type 1 susceptibility protein [K10605; EC 2.3.2.27]
* FANCL (141740236): E3 ubiquitin-protein ligase FANCL [K10606; EC 2.3.2.27]
* TRIM32 (141751758): tripartite motif-containing protein 32 [K10607; EC 2.3.2.27]
* TRIM37 (141746489): tripartite motif-containing protein 37 [K10608; EC 2.3.2.27]
* CUL4A (141732261): cullin 4 [K10609]
* CUL4B (141749002): cullin 4 [K10609]
* DDB1 (141742930): DNA damage-binding protein 1 [K10610]
* CUL5 (141736245): cullin 5 [K10612]
* HERC3 (141744187): E3 ubiquitin-protein ligase HERC3 [K10614; EC 2.3.2.26]
* SAE1 (141734959): ubiquitin-like 1-activating enzyme E1 A [K10684; EC 6.2.1.45]
* UBA2 (141741841): ubiquitin-like 1-activating enzyme E1 B [K10685; EC 6.2.1.45]
* UBA3 (141749459): NEDD8-activating enzyme E1 [K10686; EC 6.2.1.64]
* UBE2W (141739622): ubiquitin-conjugating enzyme E2 W [K10688; EC 2.3.2.23, 2.3.2.25]
* UBA6 (141744056): ubiquitin-activating enzyme E1-like protein 2 [K10699; EC 6.2.1.45]
* ANAPC13 (141745250): anaphase-promoting complex subunit 13 [K12456]
* NEDD4L (141736575): (RefSeq) E3 ubiquitin-protein ligase NEDD4-like isoform X1 [K13305; EC 2.3.2.26]
* BIRC2 (141736521): baculoviral IAP repeat-containing protein 2/3 [K16060]
* BIRC7 (141750202): baculoviral IAP repeat-containing protein 7/8 [K16061]
* PIAS2 (141736472): E3 SUMO-protein ligase PIAS2 [K16063; EC 2.3.2.-]
* PIAS3 (141734618): E3 SUMO-protein ligase PIAS3 [K16064; EC 2.3.2.-]
* PIAS4 (141734306): E3 SUMO-protein ligase PIAS4 [K16065; EC 2.3.2.27]
* CBLB (141747021): (RefSeq) E3 ubiquitin-protein ligase CBL-B isoform X1 [K22517; EC 2.3.2.27]
* ANAPC15 (141737982): anaphase-promoting complex subunit 15 [K25228]
* ANAPC16 (141744342): anaphase-promoting complex subunit 16 [K25229]
